Organism: Acidomonas methanolica NBRC 104435. Proteins placed by automatic annotation (unreviewed entries).

Other members. Genes: Amme_016_028 (A0A023D3C5)

Pathway: osmoregulated periplasmic glucan (OPG) biosynthesis (glycan metabolism) in Acidomonas methanolica NBRC 104435.
